A KEGG organism pathway
Organism: Lytechinus variegatus (green sea urchin) (Eukaryotes > Animals > other Deuterostomes > Echinoderms)
Derived from the reference map by orthology, which does not show that the pathway is active here.

## Genes
  121427289: basement membrane-specific heparan sulfate proteoglycan core protein-like [K06255]
  121405695: LOW QUALITY PROTEIN: epidermal growth factor receptor-like [K04361; EC 2.7.10.1]
  121429404: receptor tyrosine-protein kinase erbB-4-like [K04361; EC 2.7.10.1]
  121415138: scavenger receptor class B member 1-like [K13885]
  121419109: scavenger receptor class B member 1-like [K13885]
  121419111: scavenger receptor class B member 1-like [K13885]
  121431388: scavenger receptor class B member 1-like isoform X1 [K13885]
  121421066: CD63 antigen-like [K06508]
  121421665: CD63 antigen-like [K06508]
  121429937: lysosome-associated membrane glycoprotein 2-like [K06528]
  121429984: lysosome-associated membrane glycoprotein 1-like [K06528]
  121430349: lysosome-associated membrane glycoprotein 2-like [K06528]
  121411243: programmed cell death 6-interacting protein-like isoform X1 [K12200]
  121407044: IST1 homolog isoform X1 [K19476]
  121407653: charged multivesicular body protein 1a-like [K12197]
  121407856: charged multivesicular body protein 1a-like [K12197]
  121413347: charged multivesicular body protein 1b-like [K12197]
  121413350: charged multivesicular body protein 1b-1-like [K12197]
  121413385: charged multivesicular body protein 1b-1-like [K12197]
  121408325: charged multivesicular body protein 4b-like [K12194]
  121424782: charged multivesicular body protein 7-like [K15053]
  121407985: vacuolar protein sorting-associated protein 4B-like [K12196]
  121411095: suppressor protein of bem1/bed5 double mutants-like isoform X1 [K12196]
  121406551: CD63 antigen-like [K06497]
  121413815: 23 kDa integral membrane protein-like [K06497]
  121413816: CD63 antigen-like [K06497]
  121414052: CD63 antigen-like [K06497]
  121414053: 23 kDa integral membrane protein-like [K06497]
  121420645: 23 kDa integral membrane protein-like [K06497]
  121420661: 23 kDa integral membrane protein-like [K06497]
  121423170: CD63 antigen-like isoform X1 [K06497]
  121424413: tetraspanin-8-like isoform X1 [K06497]
  121405898: tumor susceptibility gene 101 protein-like [K12183]

The pathway described above: Virion - Hepatitis viruses - Lytechinus variegatus (green sea urchin)
KEGG pathway lvg03272
Class: Genetic Information Processing > Information processing in viruses
